Exchange and demand reactions in Cyanobium gracile PCC 6307
Subsystem of EMBL GEMs Cyanobium gracile PCC 6307, a genome-scale metabolic model of Cyanobium gracile PCC 6307. It holds 77 reactions.

Boundary reactions, extracellular space, both ways: D-Glucose; H2O; 1,4-alpha-D-glucan; H+; Bicarbonate; 2-Phosphoglycolate; 3 Hydroxyphenylacetic acid; Chloride; L-alanine-D-glutamate-meso-2,6-diaminoheptanedioate-D-alanine; Acetaldehyde; Phosphate; Ammonium; L-Malate; D-Alanyl-D-alanine; D-Alanine; L-Arginine; Allantoin; Maltotriose; L-Lysine; Ornithine; L-Aspartate; Arsenite; Arsenate; Potassium; L-Proline; Methanol; Benzoate; Calcium; 1,5-Diaminopentane; Choline sulfate; Citrate; Magnesium; Mn2+; Co2+; Zinc; CO2; Cu2+; Cu+; O2; L-Cystathionine; L-Glutamate; Fe2+; D-Glucose 1-phosphate; Alpha-D-Galactose 1-phosphate; D-Galactose; D-Glucosamine 6-phosphate; D-Glucuronate; Glycerol 3-phosphate; Glycine betaine; Hydrogen sulfide; Lactose; L-Lactate; Nitrite; Nitrate; Uridine; Undecaprenyl diphosphate galactose-rhamnose-mannose-abequose-acetyl; Phosphonate; L-Prolinylglycine; Putrescine; Sulfate; Spermidine; D-Ribose; Salmochelin-S4-Fe-III; Salmochelin-S4; Sulfur; Trehalose; Thiosulfate; Xanthosine; Xylan (12 backbone units, 3 glcur side chain); Xylan (4 backbone units, 1 glcur side chain); Xylan (8 backbone units, 2 glcur side chain).

Boundary reactions, cytosol, leaves the system: 2-Octaprenyl-6-hydroxyphenol; 4-Hydroxy-benzyl alcohol; 5'-deoxyribose; Heme O; Lipoate (protein bound); Siroheme.